Integrated stress response (ISR) signaling pathway - Cyclobacterium marinum
KEGG pathway cmr04156
Organism: Cyclobacterium marinum (Prokaryotes > Bacteria > Bacteroidota > Cyclobacterium)
Genes are placed on KEGG's reference pathway by orthology. The organism may not use every step.
Class: Cellular Processes > Cell growth and death

Genes
  Cycma_1054: Heat shock protein Hsp90 [K04079]
  Cycma_3435: hypothetical protein [K04079]
  Cycma_R0024: tRNA-Met [K14230]
  Cycma_R0041: tRNA-Met [K14230]
  Cycma_R0044: tRNA-Met [K14230]
  Cycma_2659: Chaperone protein dnaK [K04043]
  Cycma_3040: 60 kDa chaperonin [K04077; EC 5.6.1.7]
